One subsystem of KBase model GCF_000026105.1, a genome-scale metabolic model of Pseudomonas entomophila L48: 24 reactions and 25 genes.
The model file names no subsystems; reactions are grouped by the subsystem or pathway that their identifiers have in BiGG, VMH, KEGG or MetaCyc, so a group may be only a fragment of its pathway.

- NAD + 2-methyl-3-hydroxy-butyryl-CoA <=> NADH + H+ + 2-Methylacetoacetyl-CoA in the cytosol. (2S,3S)-3-hydroxy-2-methylbutanoyl-CoA:NAD+ oxidoreductase (EC 1.1.1.178, 1.1.1.35), encoded by PSEEN_RS23970 and fadB [PSEEN_RS17185]. KEGG R04203.
- Acetyl-CoA + Propionyl-CoA <=> CoA + 2-Methylacetoacetyl-CoA in the cytosol. acetyl-CoA:propanoyl-CoA 2-C-acetyltransferase (EC 2.3.1.16, 2.3.1.9), encoded by PSEEN_RS11810 and PSEEN_RS16405 and PSEEN_RS14775 and fadA [PSEEN_RS17180] and PSEEN_RS03100 and PSEEN_RS21450. KEGG R00927.
- Dihydrolipoamide + Isobutyryl-CoA <=> CoA + S-(2-Methylpropionyl)-dihydrolipoamide in the cytosol. 2-methylpropanoyl-CoA:enzyme N6-(dihydrolipoyl)lysine S-(2-methylpropanoyl)transferase (EC 2.3.1.168), encoded by PSEEN_RS17790. KEGG R02662.
- Lipoamide + 2-Methyl-1-hydroxypropyl-TPP <=> TPP + S-(2-Methylpropionyl)-dihydrolipoamide in the cytosol. rxn07431 (EC 1.2.4.4), encoded by PSEEN_RS17785 and PSEEN_RS17780. KEGG R07600.
- TPP + H+ + 3MOP => CO2 + 2-Methyl-1-hydroxybutyl-TPP in the cytosol. rxn07434 (EC 1.2.4.4), encoded by PSEEN_RS17785 and PSEEN_RS17780. KEGG R07603.
- Lipoamide + 2-Methyl-1-hydroxybutyl-TPP <=> TPP + S-(2-Methylbutanoyl)-dihydrolipoamide-E in the cytosol. rxn07435 (EC 1.2.4.4), encoded by PSEEN_RS17785 and PSEEN_RS17780. KEGG R07604.
- Lipoamide + 3-Methyl-1-hydroxybutyl-TPP <=> TPP + S-(3-Methylbutanoyl)-dihydrolipoamide-E in the cytosol. rxn07433 (EC 1.2.4.4), encoded by PSEEN_RS17785 and PSEEN_RS17780. KEGG R07602.
- TPP + H+ + 3-Methyl-2-oxobutanoate => CO2 + 2-Methyl-1-hydroxypropyl-TPP in the cytosol. rxn07430 (EC 1.2.4.4), encoded by PSEEN_RS17785 and PSEEN_RS17780. KEGG R07599.
- TPP + H+ + 4MOP <=> CO2 + 3-Methyl-1-hydroxybutyl-TPP in the cytosol. rxn07432 (EC 1.2.4.4), encoded by PSEEN_RS17785 and PSEEN_RS17780. KEGG R07601.
- Dihydrolipoamide + Isovaleryl-CoA <=> CoA + S-(3-Methylbutanoyl)-dihydrolipoamide-E in the cytosol. 3-methylbutanoyl-CoA:enzyme N6-(dihydrolipoyl)lysine S-(3-methylbutanoyl)transferase (EC 2.3.1.168), encoded by PSEEN_RS17790. KEGG R04097.
- Dihydrolipoamide + 2-Methylbutyryl-CoA <=> CoA + S-(2-Methylbutanoyl)-dihydrolipoamide-E in the cytosol. (S)-2-methylbutanoyl-CoA:enzyme N6-(dihydrolipoyl)lysine S-(2-methylbutanoyl)transferase (EC 2.3.1.168), encoded by PSEEN_RS17790. KEGG R03174.
- HMG-CoA <=> H2O + 3-Methylglutaconyl-CoA in the cytosol. (S)-3-Hydroxy-3-methylglutaryl-CoA hydro-lyase (trans-3-methylglutaconyl-CoA-forming) (EC 4.2.1.18), encoded by PSEEN_RS15660. KEGG R02085.
- ATP + H2CO3 + Dimethylacryloyl-CoA <=> ADP + Phosphate + H+ + 3-Methylglutaconyl-CoA in the cytosol. 3-Methylcrotonoyl-CoA:carbon-dioxide ligase (ADP-forming) (EC 6.4.1.4), encoded by PSEEN_RS15665 or PSEEN_RS15655. KEGG R04138.
- 2-Oxoglutarate + L-Isoleucine <=> L-Glutamate + 3MOP in the cytosol. L-Isoleucine:2-oxoglutarate aminotransferase (EC 2.6.1.42), encoded by PSEEN_RS09725. KEGG R02199.
- 2-Oxoglutarate + L-Valine <=> L-Glutamate + 3-Methyl-2-oxobutanoate in the cytosol. L-Valine:2-oxoglutarate aminotransferase (EC 2.6.1.42, 2.6.1.6), encoded by PSEEN_RS09725. KEGG R01214.
- 2-Oxoglutarate + L-Leucine <=> L-Glutamate + 4MOP in the cytosol. L-Leucine:2-oxoglutarate aminotransferase (EC 2.6.1.42, 2.6.1.6, 2.6.1.67), encoded by PSEEN_RS09725. KEGG R01090.
- H2O + NAD + L-Leucine <=> NADH + NH3 + H+ + 4MOP in the cytosol. L-leucine:NAD+ oxidoreductase(deaminating) (EC 1.4.1.9), encoded by PSEEN_RS21310. KEGG R01088.
- H2O + NAD + L-Valine <=> NADH + NH3 + H+ + 3-Methyl-2-oxobutanoate in the cytosol. L-Valine:NAD+ oxidoreductase(deaminating) (EC 1.4.1.-, 1.4.1.23, 1.4.1.9), encoded by PSEEN_RS21310. KEGG R01434.
- H2O + Methacrylyl-CoA <=> (S)-3-Hydroxyisobutyryl-CoA in the cytosol. (S)-3-Hydroxyisobutyryl-CoA hydro-lyase (EC 4.2.1.17), encoded by PSEEN_RS16395 or (PSEEN_RS19955 and fadB [PSEEN_RS17185] and PSEEN_RS11895). KEGG R04224.
- H2O + (S)-3-Hydroxyisobutyryl-CoA => CoA + H+ + 3-Hydroxyisobutyrate in the cytosol. (S)-3-Hydroxyisobutyryl-CoA hydrolase (EC 3.1.2.4), encoded by PSEEN_RS13365. KEGG R05064.
- 2-methyl-3-hydroxy-butyryl-CoA <=> H2O + Tiglyl-CoA in the cytosol. (2S,3S)-3-Hydroxy-2-methylbutanoyl-CoA hydro-liase (EC 4.2.1.17), encoded by PSEEN_RS19955 and fadB [PSEEN_RS17185] and PSEEN_RS11895. KEGG R04204.
- FADH2 + Tiglyl-CoA => FAD + H+ + 2-Methylbutyryl-CoA in the cytosol. Branched-chain acyl-CoA dehydrogenase (EC 1.3.99.12), encoded by PSEEN_RS16410.
- FADH2 + Dimethylacryloyl-CoA => FAD + H+ + Isovaleryl-CoA in the cytosol. 3-Methylbutanoyl-CoA:(acceptor) 2,3-oxidoreductase (EC 1.3.8.4, 1.3.99.10, 1.3.99.3), encoded by PSEEN_RS15650. KEGG R04095.
- L-Alanine + 3-Oxo-2-methylpropanoate <=> Pyruvate + L-3-Amino-isobutyrate in the cytosol. L-Alanine:3-oxopropanoate aminotransferase (EC 2.6.1.18), encoded by PSEEN_RS13350 and PSEEN_RS24490 and aptA [PSEEN_RS03175]. KEGG R04187.

Genes: PSEEN_RS17785, PSEEN_RS17780, PSEEN_RS13365, PSEEN_RS16410, PSEEN_RS23970, fadB, PSEEN_RS17790, PSEEN_RS15660, PSEEN_RS09725, PSEEN_RS21310, PSEEN_RS16395, PSEEN_RS19955, PSEEN_RS11895, PSEEN_RS15650, PSEEN_RS13350, PSEEN_RS24490, aptA, PSEEN_RS15665, PSEEN_RS15655, PSEEN_RS11810, PSEEN_RS16405, PSEEN_RS14775, fadA, PSEEN_RS03100, PSEEN_RS21450

Subsystem: Valine, leucine and isoleucine degradation